A KEGG organism pathway
Organism: Halorussus gelatinilyticus (Prokaryotes > Archaea > Methanobacteriota > Halorussus)
Derived from the reference map by orthology, which does not show that the pathway is active here.

## Reaction sequence 1
Step 1: 5-Amino-6-(1-D-ribitylamino)uracil => 5-Amino-5-(4-hydroxybenzyl)-6-(D-ribitylimino)-5,6-dihydrouracil. 5-Amino-6-(1-D-ribitylamino)uracil + L-Tyrosine + S-Adenosyl-L-methionine <=> 5-Amino-5-(4-hydroxybenzyl)-6-(D-ribitylimino)-5,6-dihydrouracil + Iminoglycine + L-Methionine + 5'-Deoxyadenosine (R12161, EC 2.5.1.147). Catalysed by 5-amino-6-(D-ribitylamino)uracil---L-tyrosine 4-hydroxyphenyl transferase: cofH (M0R88_03780).
Step 2: 5-Amino-5-(4-hydroxybenzyl)-6-(D-ribitylimino)-5,6-dihydrouracil => 7,8-Didemethyl-8-hydroxy-5-deazariboflavin. 5-Amino-5-(4-hydroxybenzyl)-6-(D-ribitylimino)-5,6-dihydrouracil + S-Adenosyl-L-methionine <=> 7,8-Didemethyl-8-hydroxy-5-deazariboflavin + Ammonia + L-Methionine + 5'-Deoxyadenosine (R12162, EC 4.3.1.32). Catalysed by 7,8-didemethyl-8-hydroxy-5-deazariboflavin synthase: cofG (M0R88_03790).
Step 3: New starting compound: (2S)-2-Phospholactate => (2S)-Lactyl-2-diphospho-5'-guanosine. (2S)-2-Phospholactate + GTP <=> (2S)-Lactyl-2-diphospho-5'-guanosine + Diphosphate (R09397, EC 2.7.7.68). Catalysed by 2-phospho-L-lactate/phosphoenolpyruvate guanylyltransferase: cofC (M0R88_03795).
Step 4: (2S)-Lactyl-2-diphospho-5'-guanosine + 7,8-Didemethyl-8-hydroxy-5-deazariboflavin => Coenzyme F420-0. 7,8-Didemethyl-8-hydroxy-5-deazariboflavin + (2S)-Lactyl-2-diphospho-5'-guanosine <=> Coenzyme F420-0 + GMP (R09398, EC 2.7.8.28). Catalysed by LPPG:FO 2-phospho-L-lactate transferase: cofD (M0R88_00425).
Step 5: Coenzyme F420-0 => Coenzyme F420-1. Coenzyme F420-0 + GTP + L-Glutamate <=> Coenzyme F420-1 + GDP + Orthophosphate (R09399, EC 6.3.2.31). Catalysed by coenzyme F420-0:L-glutamate ligase / coenzyme F420-1:gamma-L-glutamate ligase: M0R88_08900.
Step 6: Coenzyme F420-1 => Coenzyme F420. Coenzyme F420-1 + GTP + L-Glutamate <=> Coenzyme F420 + GDP + Orthophosphate (R09400, EC 6.3.2.34). Catalysed by coenzyme F420-0:L-glutamate ligase / coenzyme F420-1:gamma-L-glutamate ligase: M0R88_08900.

## Reaction sequence 2 (genes listed for only part of it)
Step 1: Glycine => L-Serine. 5,10-Methylenetetrahydrofolate + Glycine + H2O <=> Tetrahydrofolate + L-Serine (R00945, EC 2.1.2.1). Catalysed by glycine hydroxymethyltransferase: M0R88_00555.
Step 2: L-Serine => Hydroxypyruvate. L-Serine + Glyoxylate <=> Hydroxypyruvate + Glycine (R00588, EC 2.6.1.45). Catalysed by alanine-glyoxylate transaminase / serine-glyoxylate transaminase / serine-pyruvate transaminase: M0R88_17835.
Step 3: Hydroxypyruvate => D-Glycerate. Reaction R01388. No gene is listed for this step.
Step 4: D-Glycerate => 2-Phospho-D-glycerate. Reaction R08572. No gene is listed for this step.
Step 5: 2-Phospho-D-glycerate <=> Phosphoenolpyruvate. 2-Phospho-D-glycerate <=> Phosphoenolpyruvate + H2O (R00658, EC 4.2.1.11). Catalysed by enolase 1/2/3: eno (M0R88_13605).
Step 6: Phosphoenolpyruvate => Oxaloacetate. Orthophosphate + Oxaloacetate <=> H2O + Phosphoenolpyruvate + CO2 (R00345, EC 4.1.1.31). Catalysed by phosphoenolpyruvate carboxylase: ppc (M0R88_03355).
Step 7: Oxaloacetate => (S)-Malate. (S)-Malate + NAD+ <=> Oxaloacetate + NADH + H+ (R00342, EC 1.1.1.37). Catalysed by malate dehydrogenase: M0R88_06715.
Step 8: (S)-Malate => L-Malyl-CoA. Reaction R01256. No gene is listed for this step.
Step 9: L-Malyl-CoA => Glyoxylate. Reaction R00473. No gene is listed for this step.
Step 10: Glyoxylate => Glycine. Reaction R00588 (M0R88_17835), as in step 2 of reaction sequence 2.

## Reaction sequence 3 (genes listed for only part of it)
Step 1: 3-Phospho-D-glycerate => 3-Phosphonooxypyruvate. 3-Phospho-D-glycerate + NAD+ <=> 3-Phosphonooxypyruvate + NADH + H+ (R01513, EC 1.1.1.95). Catalysed by D-3-phosphoglycerate dehydrogenase / 2-oxoglutarate reductase: serA (M0R88_06190).
Step 2: 3-Phosphonooxypyruvate => O-Phospho-L-serine. Reaction R04173. No gene is listed for this step.
Step 3: O-Phospho-L-serine => L-Serine. O-Phospho-L-serine + H2O <=> L-Serine + Orthophosphate (R00582, EC 3.1.3.3). Catalysed by phosphoserine phosphatase: serB (M0R88_07805).

## Further reactions
* 5-Formyl-5,6,7,8-tetrahydromethanopterin <=> 5,10-Methenyltetrahydromethanopterin. 5,10-Methenyltetrahydromethanopterin + H2O <=> 5-Formyl-5,6,7,8-tetrahydromethanopterin + H+ (R03464, EC 3.5.4.27). Catalysed by methenyltetrahydromethanopterin cyclohydrolase: mch (M0R88_02720).
* 5,10-Methylenetetrahydromethanopterin => 5-Methyl-5,6,7,8-tetrahydromethanopterin. 5,10-Methylenetetrahydromethanopterin + Reduced coenzyme F420 <=> 5-Methyl-5,6,7,8-tetrahydromethanopterin + Coenzyme F420 (R04464, EC 1.5.98.2). Catalysed by 5,10-methylenetetrahydromethanopterin reductase: M0R88_08905.
* Acetate <=> Acetyl-CoA. ATP + Acetate + CoA <=> AMP + Diphosphate + Acetyl-CoA (R00235, EC 6.2.1.1). Catalysed by acetyl-CoA synthetase: M0R88_08760, acs (M0R88_08770), M0R88_11785, acs (M0R88_13890), M0R88_14895, M0R88_17680.
* L-Tyrosine => Tyramine. L-Tyrosine <=> Tyramine + CO2 (R00736, EC 4.1.1.25). Catalysed by tyrosine decarboxylase / aspartate 1-decarboxylase: mfnA (M0R88_11500).
* (2R)-3-Sulfolactate => 3-Sulfopyruvate. (2R)-3-Sulfolactate + NAD+ <=> 3-Sulfopyruvate + NADH + H+ (R07136, EC 1.1.1.37). Catalysed by malate dehydrogenase: M0R88_06715.
* Glycerone phosphate <=> D-Fructose 1,6-bisphosphate. D-Fructose 1,6-bisphosphate <=> Glycerone phosphate + D-Glyceraldehyde 3-phosphate (R01068, EC 4.1.2.13). Catalysed by fructose-bisphosphate aldolase, class I: M0R88_16870; fructose-bisphosphate aldolase / 2-amino-3,7-dideoxy-D-threo-hept-6-ulosonate synthase: M0R88_11525.
* D-Fructose 1,6-bisphosphate => D-Fructose 6-phosphate. D-Fructose 1,6-bisphosphate + H2O <=> D-Fructose 6-phosphate + Orthophosphate (R00762, EC 3.1.3.11). Catalysed by fructose-1,6-bisphosphatase I: M0R88_16875.
* L-Serine => 5,10-Methylenetetrahydromethanopterin. L-Serine + 5,6,7,8-Tetrahydromethanopterin <=> 5,10-Methylenetetrahydromethanopterin + Glycine + H2O (R09099, EC 2.1.2.1). Catalysed by glycine hydroxymethyltransferase: M0R88_00555.
* 2-Phospho-D-glycerate <=> 3-Phospho-D-glycerate (R01518, EC 5.4.2.12). Catalysed by 2,3-bisphosphoglycerate-independent phosphoglycerate mutase: gpmI (M0R88_02500).
* Phosphoenolpyruvate => Enolpyruvoyl-2-diphospho-5'-guanosine. Phosphoenolpyruvate + GTP <=> Enolpyruvoyl-2-diphospho-5'-guanosine + Diphosphate (R12646, EC 2.7.7.105). Catalysed by 2-phospho-L-lactate/phosphoenolpyruvate guanylyltransferase: cofC.
* Enolpyruvoyl-2-diphospho-5'-guanosine + 7,8-Didemethyl-8-hydroxy-5-deazariboflavin => Dehydro coenzyme F420-0. Enolpyruvoyl-2-diphospho-5'-guanosine + 7,8-Didemethyl-8-hydroxy-5-deazariboflavin <=> GMP + Dehydro coenzyme F420-0 (R12648, EC 2.7.8.28). Catalysed by LPPG:FO 2-phospho-L-lactate transferase: cofD.
* Acetyl-CoA => Pyruvate. 2 Reduced ferredoxin + Acetyl-CoA + CO2 + 2 H+ <=> 2 Oxidized ferredoxin + Pyruvate + CoA (R01196, EC 1.2.7.1). Catalysed by pyruvate ferredoxin oxidoreductase alpha subunit: M0R88_13510; pyruvate ferredoxin oxidoreductase beta subunit: M0R88_13505.
* Pyruvate => Phosphoenolpyruvate. ATP + Pyruvate + H2O <=> AMP + Phosphoenolpyruvate + Orthophosphate (R00199, EC 2.7.9.2). Catalysed by pyruvate, water dikinase: ppsA (M0R88_11030).

## Compounds on the reference map, across all species
CO2; Pyruvate; Acetyl-CoA; Acetate; Oxaloacetate; Glycine; Glyoxylate; Formate; L-Serine; Formaldehyde; Phosphoenolpyruvate; L-Tyrosine; D-Fructose 6-phosphate; Tetrahydrofolate; Glycerone phosphate; D-Glyceraldehyde 3-phosphate; Methanol; 5,10-Methylenetetrahydrofolate; (S)-Malate; Hydroxypyruvate; Glycerone; 3-Phospho-D-glycerate; D-Ribulose 5-phosphate; Methylamine; Acetyl phosphate; D-Xylulose 5-phosphate; CO; D-Glycerate; 2-Oxoadipate; D-Fructose 1,6-bisphosphate; Tyramine; Dimethylamine; Trimethylamine; Sulfoacetaldehyde; 2-Phospho-D-glycerate; Methanofuran; Coenzyme F420; Formylmethanofuran; O-Phospho-L-serine; S-Formylglutathione; N-Methyl-L-glutamate; Reduced coenzyme F420; Trimethylamine N-oxide; 5,6,7,8-Tetrahydromethanopterin; 5-Formyl-5,6,7,8-tetrahydromethanopterin; Methane; 3-Phosphonooxypyruvate; Coenzyme M; 2-(Methylthio)ethanesulfonate; 5,10-Methenyltetrahydromethanopterin; L-Malyl-CoA; 5,10-Methylenetetrahydromethanopterin; 5-Methyl-5,6,7,8-tetrahydromethanopterin; Coenzyme B; 5-Amino-6-(1-D-ribitylamino)uracil; Coenzyme M 7-mercaptoheptanoylthreonine-phosphate heterodisulfide; 3-Sulfopyruvate; D-arabino-Hex-3-ulose 6-phosphate; (2R)-O-Phospho-3-sulfolactate; (2R)-3-Sulfolactate; S-(Hydroxymethyl)glutathione; (R)-(Homo)2-citrate; 2-Oxopimelate; 2-Oxosuberate; 7-Oxoheptanoic acid; 7-Mercaptoheptanoic acid; 7-Mercaptoheptanoylthreonine; (-)-threo-Iso(homo)2-citrate; (R)-(Homo)3-citrate; (-)-threo-Iso(homo)3-citrate; 5-Methyl-H4SPT; Tetrahydrosarcinapterin; Coenzyme F420-3; Coenzyme F420-1; Coenzyme F420-0; 7,8-Didemethyl-8-hydroxy-5-deazariboflavin; (2S)-Lactyl-2-diphospho-5'-guanosine; (2S)-2-Phospholactate; cis-(Homo)2-aconitate; cis-(Homo)3-aconitate; gamma-Glutamyltyramine; (5-Formylfuran-3-yl)methyl phosphate; [5-(Aminomethyl)furan-3-yl]methyl phosphate; [5-(Aminomethyl)furan-3-yl]methyl diphosphate; (4-{4-[2-(gamma-L-Glutamylamino)ethyl]phenoxymethyl}furan-2-yl)methanamine; 5-Amino-5-(4-hydroxybenzyl)-6-(D-ribitylimino)-5,6-dihydrouracil; Dehydro coenzyme F420-0; Enolpyruvoyl-2-diphospho-5'-guanosine

This pathway is Methane metabolism - Halorussus gelatinilyticus.
KEGG pathway haxz00680
Class: Metabolism > Energy metabolism

Methane is metabolized principally by methanotrophs and methanogens in the global carbon cycle. Methanotrophs consume methane as the only source of carbon, while methanogens produce methane as a metabolic byproduct. Methylotrophs, which are microorganisms that can obtain energy for growth by oxidizing one-carbon compounds, such as methanol and methane, are situated between methanotrophs and methanogens. Methanogens can obtain energy for growth by converting a limited number of substrates to methane under anaerobic conditions. Three types of methanogenic pathways are known: CO2 to methane, methanol to methane, and acetate to methane. Methanogens use 2-mercaptoethanesulfonate (CoM; coenzyme M) as the terminal methyl carrier in methanogenesis and have four enzymes for CoM biosynthesis. Coenzyme B-Coenzyme M heterodisulfide reductase (Hdr), requiring for the final reaction steps of methanogenic pathway, is divided into two types: cytoplasmic HdrABC in most methanogens and membrane-bound HdrED in Methanosarcina species. In methanotrophs and methyltrophs methane is oxidized to form formaldehyde, which is at the diverging point for further oxidation to CO2 for energy source and assimilation for biosynthesis. There are three pathways that convert formaldehyde to C2 or C3 compounds: serine pathway, ribulose monophosphate pathway, and xylulose monophosphate pathway. The first two pathways are found in prokaryotes and the third is found in yeast. As a special case of methylotrophs, various amines can be used as carbon sources in trimethylamine metabolism.

## Modules complete in this genome
* F420 biosynthesis, archaea (M00378)

## Related pathways
* Glycolysis / Gluconeogenesis; Pentose phosphate pathway; Glycine, serine and threonine metabolism; Lysine biosynthesis; Glyoxylate and dicarboxylate metabolism; Other carbon fixation pathways; Riboflavin metabolism; Folate biosynthesis; Nitrogen metabolism; Sulfur metabolism
